FCN2: predicted functional interactions
Reactome functional interaction network. Organism: Homo sapiens.

FCN2 has a predicted functional interaction (classifier score) with FCN1 (0.93), FCN3 (0.95), MBL2 (0.91).